Organism: Solanum melongena
Source: PlantRegMap (part 4 of 6)
Method: promoter scan with the factor's binding motif, no further support

Genes with the motif in their promoter, continued:
Sme2.5_15499.1_g00001.1, Sme2.5_00112.1_g00032.1, Sme2.5_06038.1_g00004.1, Sme2.5_06473.1_g00001.1, Sme2.5_04900.1_g00003.1, Sme2.5_10721.1_g00003.1, Sme2.5_01918.1_g00008.1, Sme2.5_01667.1_g00004.1, Sme2.5_04996.1_g00003.1, Sme2.5_16968.1_g00001.1, Sme2.5_00039.1_g00013.1, Sme2.5_02858.1_g00002.1, Sme2.5_04012.1_g00005.1, Sme2.5_04525.1_g00005.1, Sme2.5_02581.1_g00001.1, Sme2.5_03328.1_g00006.1, Sme2.5_08877.1_g00004.1, Sme2.5_24664.1_g00001.1, Sme2.5_01402.1_g00003.1, Sme2.5_00462.1_g00012.1, Sme2.5_22199.1_g00001.1, Sme2.5_05756.1_g00006.1, Sme2.5_00033.1_g00014.1, Sme2.5_00002.1_g00027.1, Sme2.5_07206.1_g00001.1,
Sme2.5_01597.1_g00005.1, Sme2.5_05842.1_g00002.1, Sme2.5_00203.1_g00011.1, Sme2.5_01147.1_g00001.1, Sme2.5_01430.1_g00010.1, Sme2.5_00286.1_g00015.1, Sme2.5_03465.1_g00003.1, Sme2.5_00583.1_g00009.1, Sme2.5_03388.1_g00002.1, Sme2.5_09327.1_g00001.1, Sme2.5_10354.1_g00002.1, Sme2.5_01480.1_g00009.1, Sme2.5_09230.1_g00002.1, Sme2.5_06432.1_g00003.1, Sme2.5_03887.1_g00005.1, Sme2.5_00729.1_g00017.1, Sme2.5_04123.1_g00006.1, Sme2.5_01452.1_g00003.1, Sme2.5_06050.1_g00003.1, Sme2.5_00797.1_g00003.1, Sme2.5_27596.1_g00001.1, Sme2.5_03328.1_g00001.1, Sme2.5_13794.1_g00001.1, Sme2.5_06915.1_g00002.1, Sme2.5_05287.1_g00004.1,
Sme2.5_00490.1_g00007.1, Sme2.5_04224.1_g00005.1, Sme2.5_03455.1_g00002.1, Sme2.5_01997.1_g00005.1, Sme2.5_03983.1_g00005.1, Sme2.5_00423.1_g00022.1, Sme2.5_05911.1_g00004.1, Sme2.5_11349.1_g00003.1, Sme2.5_01223.1_g00004.1, Sme2.5_00857.1_g00018.1, Sme2.5_01708.1_g00004.1, Sme2.5_05625.1_g00002.1, Sme2.5_00763.1_g00007.1, Sme2.5_02664.1_g00005.1, Sme2.5_00098.1_g00011.1, Sme2.5_02801.1_g00005.1, Sme2.5_01802.1_g00008.1, Sme2.5_00287.1_g00010.1, Sme2.5_02464.1_g00004.1, Sme2.5_06241.1_g00005.1, Sme2.5_00547.1_g00010.1, Sme2.5_00095.1_g00006.1, Sme2.5_00107.1_g00018.1, Sme2.5_04291.1_g00001.1, Sme2.5_04462.1_g00003.1,
Sme2.5_14076.1_g00002.1, Sme2.5_00046.1_g00016.1, Sme2.5_00327.1_g00009.1, Sme2.5_01942.1_g00002.1, Sme2.5_05055.1_g00001.1, Sme2.5_14806.1_g00004.1, Sme2.5_00877.1_g00005.1, Sme2.5_11362.1_g00002.1, Sme2.5_17338.1_g00001.1, Sme2.5_02012.1_g00011.1, Sme2.5_11569.1_g00001.1, Sme2.5_00747.1_g00007.1, Sme2.5_01513.1_g00009.1, Sme2.5_02465.1_g00003.1, Sme2.5_09567.1_g00004.1, Sme2.5_04477.1_g00007.1, Sme2.5_00036.1_g00002.1, Sme2.5_01942.1_g00006.1, Sme2.5_02596.1_g00005.1, Sme2.5_04089.1_g00004.1, Sme2.5_05253.1_g00004.1, Sme2.5_00678.1_g00006.1, Sme2.5_00063.1_g00004.1, Sme2.5_05495.1_g00003.1, Sme2.5_01699.1_g00012.1,
Sme2.5_06937.1_g00003.1, Sme2.5_00332.1_g00016.1, Sme2.5_00588.1_g00016.1, Sme2.5_00756.1_g00010.1, Sme2.5_01868.1_g00006.1, Sme2.5_01372.1_g00005.1, Sme2.5_00029.1_g00030.1, Sme2.5_01604.1_g00012.1, Sme2.5_10297.1_g00001.1, Sme2.5_00141.1_g00020.1, Sme2.5_00323.1_g00012.1, Sme2.5_00068.1_g00017.1, Sme2.5_02795.1_g00004.1, Sme2.5_10145.1_g00003.1, Sme2.5_00519.1_g00003.1, Sme2.5_10109.1_g00001.1, Sme2.5_02740.1_g00012.1, Sme2.5_01603.1_g00010.1, Sme2.5_11706.1_g00001.1, Sme2.5_13802.1_g00003.1, Sme2.5_04519.1_g00002.1, Sme2.5_14361.1_g00003.1, Sme2.5_08963.1_g00003.1, Sme2.5_07746.1_g00003.1, Sme2.5_00684.1_g00002.1,
Sme2.5_07055.1_g00009.1, Sme2.5_04613.1_g00003.1, Sme2.5_00004.1_g00021.1, Sme2.5_06684.1_g00002.1, Sme2.5_00051.1_g00019.1, Sme2.5_02544.1_g00003.1, Sme2.5_18868.1_g00001.1, Sme2.5_07647.1_g00001.1, Sme2.5_00348.1_g00016.1, Sme2.5_00918.1_g00002.1, Sme2.5_03274.1_g00004.1, Sme2.5_25501.1_g00001.1, Sme2.5_02049.1_g00005.1, Sme2.5_10292.1_g00005.1, Sme2.5_05643.1_g00002.1, Sme2.5_01148.1_g00009.1, Sme2.5_01339.1_g00008.1, Sme2.5_04816.1_g00012.1, Sme2.5_02470.1_g00008.1, Sme2.5_03389.1_g00004.1, Sme2.5_09031.1_g00002.1, Sme2.5_06455.1_g00005.1, Sme2.5_05786.1_g00003.1, Sme2.5_00042.1_g00024.1, Sme2.5_01033.1_g00008.1,
Sme2.5_00843.1_g00003.1, Sme2.5_11354.1_g00001.1, Sme2.5_01988.1_g00001.1, Sme2.5_11904.1_g00003.1, Sme2.5_00582.1_g00005.1, Sme2.5_04157.1_g00006.1, Sme2.5_11592.1_g00002.1, Sme2.5_01441.1_g00011.1, Sme2.5_01412.1_g00015.1, Sme2.5_10639.1_g00003.1, Sme2.5_17027.1_g00002.1, Sme2.5_02248.1_g00012.1, Sme2.5_00095.1_g00010.1, Sme2.5_04836.1_g00002.1, Sme2.5_03839.1_g00005.1, Sme2.5_00046.1_g00012.1, Sme2.5_02087.1_g00003.1, Sme2.5_06061.1_g00001.1, Sme2.5_04309.1_g00003.1, Sme2.5_00017.1_g00048.1, Sme2.5_02909.1_g00004.1, Sme2.5_12030.1_g00002.1, Sme2.5_06050.1_g00005.1, Sme2.5_09156.1_g00002.1, Sme2.5_03422.1_g00001.1,
Sme2.5_04738.1_g00005.1, Sme2.5_05122.1_g00004.1, Sme2.5_15362.1_g00001.1, Sme2.5_01053.1_g00004.1, Sme2.5_07585.1_g00004.1, Sme2.5_05048.1_g00002.1, Sme2.5_08876.1_g00003.1, Sme2.5_00200.1_g00004.1, Sme2.5_07889.1_g00002.1, Sme2.5_02787.1_g00004.1, Sme2.5_00557.1_g00017.1, Sme2.5_02280.1_g00003.1, Sme2.5_04074.1_g00001.1, Sme2.5_00602.1_g00007.1, Sme2.5_05892.1_g00002.1, Sme2.5_01582.1_g00003.1, Sme2.5_10320.1_g00006.1, Sme2.5_01936.1_g00009.1, Sme2.5_00872.1_g00003.1, Sme2.5_00163.1_g00005.1, Sme2.5_07959.1_g00002.1, Sme2.5_02749.1_g00005.1, Sme2.5_08070.1_g00002.1, Sme2.5_00170.1_g00019.1, Sme2.5_00025.1_g00002.1,
Sme2.5_06452.1_g00002.1, Sme2.5_03165.1_g00003.1, Sme2.5_00903.1_g00002.1, Sme2.5_07926.1_g00002.1, Sme2.5_06902.1_g00005.1, Sme2.5_04312.1_g00001.1, Sme2.5_01570.1_g00008.1, Sme2.5_07409.1_g00004.1, Sme2.5_03755.1_g00005.1, Sme2.5_15548.1_g00004.1, Sme2.5_02014.1_g00004.1, Sme2.5_01183.1_g00022.1, Sme2.5_00074.1_g00005.1, Sme2.5_01456.1_g00005.1, Sme2.5_02297.1_g00006.1, Sme2.5_03308.1_g00002.1, Sme2.5_00003.1_g00043.1, Sme2.5_01635.1_g00010.1, Sme2.5_00183.1_g00010.1, Sme2.5_06887.1_g00001.1, Sme2.5_03179.1_g00001.1, Sme2.5_14404.1_g00002.1, Sme2.5_09081.1_g00003.1, Sme2.5_00127.1_g00024.1, Sme2.5_02758.1_g00013.1,
Sme2.5_07952.1_g00002.1, Sme2.5_00022.1_g00020.1, Sme2.5_00834.1_g00006.1, Sme2.5_09444.1_g00002.1, Sme2.5_05534.1_g00001.1, Sme2.5_00897.1_g00010.1, Sme2.5_00456.1_g00008.1, Sme2.5_04572.1_g00006.1, Sme2.5_03054.1_g00005.1, Sme2.5_02923.1_g00006.1, Sme2.5_00104.1_g00015.1, Sme2.5_00142.1_g00004.1, Sme2.5_04413.1_g00009.1, Sme2.5_06608.1_g00003.1, Sme2.5_12293.1_g00003.1, Sme2.5_00406.1_g00011.1, Sme2.5_05446.1_g00004.1, Sme2.5_00934.1_g00004.1, Sme2.5_01877.1_g00003.1, Sme2.5_01336.1_g00010.1, Sme2.5_00597.1_g00004.1, Sme2.5_17656.1_g00001.1, Sme2.5_00747.1_g00002.1, Sme2.5_00081.1_g00017.1, Sme2.5_11035.1_g00002.1,
Sme2.5_00495.1_g00013.1, Sme2.5_06568.1_g00001.1, Sme2.5_03813.1_g00008.1, Sme2.5_10005.1_g00003.1, Sme2.5_31046.1_g00001.1, Sme2.5_08315.1_g00002.1, Sme2.5_03876.1_g00002.1, Sme2.5_13885.1_g00001.1, Sme2.5_02177.1_g00002.1, Sme2.5_04236.1_g00005.1, Sme2.5_00519.1_g00018.1, Sme2.5_00052.1_g00011.1, Sme2.5_04651.1_g00004.1, Sme2.5_00682.1_g00006.1, Sme2.5_05406.1_g00001.1, Sme2.5_03933.1_g00007.1, Sme2.5_00049.1_g00028.1, Sme2.5_05145.1_g00005.1, Sme2.5_03570.1_g00002.1, Sme2.5_07401.1_g00001.1, Sme2.5_02533.1_g00005.1, Sme2.5_05711.1_g00003.1, Sme2.5_01133.1_g00010.1, Sme2.5_00173.1_g00004.1, Sme2.5_00044.1_g00024.1,
Sme2.5_01569.1_g00006.1, Sme2.5_00204.1_g00012.1, Sme2.5_00161.1_g00020.1, Sme2.5_03873.1_g00007.1, Sme2.5_01960.1_g00008.1, Sme2.5_08480.1_g00004.1, Sme2.5_01389.1_g00001.1, Sme2.5_04208.1_g00010.1, Sme2.5_01111.1_g00012.1, Sme2.5_09948.1_g00001.1, Sme2.5_06421.1_g00002.1, Sme2.5_07017.1_g00002.1, Sme2.5_02670.1_g00006.1, Sme2.5_02017.1_g00005.1, Sme2.5_04106.1_g00005.1, Sme2.5_08221.1_g00004.1, Sme2.5_01265.1_g00008.1, Sme2.5_10914.1_g00002.1, Sme2.5_00001.1_g00015.1, Sme2.5_10797.1_g00001.1, Sme2.5_08243.1_g00003.1, Sme2.5_01315.1_g00006.1, Sme2.5_01519.1_g00003.1, Sme2.5_06484.1_g00010.1, Sme2.5_02768.1_g00002.1,
Sme2.5_00160.1_g00015.1, Sme2.5_01609.1_g00001.1, Sme2.5_04972.1_g00002.1, Sme2.5_02309.1_g00005.1, Sme2.5_10130.1_g00001.1, Sme2.5_00646.1_g00015.1, Sme2.5_22239.1_g00001.1, Sme2.5_27806.1_g00001.1, Sme2.5_01117.1_g00002.1, Sme2.5_00112.1_g00015.1, Sme2.5_04479.1_g00002.1, Sme2.5_04965.1_g00005.1, Sme2.5_01843.1_g00006.1, Sme2.5_00163.1_g00003.1, Sme2.5_04295.1_g00006.1, Sme2.5_00345.1_g00010.1, Sme2.5_01047.1_g00016.1, Sme2.5_02498.1_g00007.1, Sme2.5_10456.1_g00003.1, Sme2.5_11137.1_g00002.1, Sme2.5_16243.1_g00002.1, Sme2.5_03404.1_g00006.1, Sme2.5_00458.1_g00015.1, Sme2.5_05136.1_g00008.1, Sme2.5_01372.1_g00011.1,
Sme2.5_00748.1_g00006.1, Sme2.5_09969.1_g00003.1, Sme2.5_12635.1_g00002.1, Sme2.5_10557.1_g00004.1, Sme2.5_01891.1_g00004.1, Sme2.5_05122.1_g00001.1, Sme2.5_11551.1_g00001.1, Sme2.5_03486.1_g00005.1, Sme2.5_00505.1_g00011.1, Sme2.5_00159.1_g00003.1, Sme2.5_12077.1_g00002.1, Sme2.5_03456.1_g00003.1, Sme2.5_00166.1_g00006.1, Sme2.5_00004.1_g00031.1, Sme2.5_06427.1_g00002.1, Sme2.5_03503.1_g00004.1, Sme2.5_06463.1_g00003.1, Sme2.5_04252.1_g00003.1, Sme2.5_00577.1_g00009.1, Sme2.5_10472.1_g00002.1, Sme2.5_09338.1_g00001.1, Sme2.5_14436.1_g00002.1, Sme2.5_00004.1_g00011.1, Sme2.5_15219.1_g00001.1, Sme2.5_00992.1_g00014.1,
Sme2.5_00675.1_g00002.1, Sme2.5_10404.1_g00001.1, Sme2.5_00930.1_g00004.1, Sme2.5_18406.1_g00001.1, Sme2.5_09709.1_g00004.1, Sme2.5_01628.1_g00013.1, Sme2.5_04398.1_g00002.1, Sme2.5_02401.1_g00004.1, Sme2.5_13831.1_g00001.1, Sme2.5_13034.1_g00003.1, Sme2.5_03023.1_g00006.1, Sme2.5_06827.1_g00006.1, Sme2.5_02234.1_g00002.1, Sme2.5_06554.1_g00002.1, Sme2.5_15486.1_g00001.1, Sme2.5_03936.1_g00010.1, Sme2.5_05725.1_g00001.1, Sme2.5_19942.1_g00001.1, Sme2.5_20384.1_g00001.1, Sme2.5_09973.1_g00003.1, Sme2.5_04768.1_g00001.1, Sme2.5_00075.1_g00003.1, Sme2.5_02650.1_g00008.1, Sme2.5_02561.1_g00009.1, Sme2.5_02266.1_g00007.1,
Sme2.5_02689.1_g00006.1, Sme2.5_02018.1_g00002.1, Sme2.5_29011.1_g00001.1, Sme2.5_01846.1_g00002.1, Sme2.5_05602.1_g00006.1, Sme2.5_20914.1_g00001.1, Sme2.5_14669.1_g00001.1, Sme2.5_05410.1_g00007.1, Sme2.5_00022.1_g00018.1, Sme2.5_06541.1_g00001.1, Sme2.5_02723.1_g00003.1, Sme2.5_01968.1_g00001.1, Sme2.5_03918.1_g00004.1, Sme2.5_01039.1_g00002.1, Sme2.5_06493.1_g00001.1, Sme2.5_00006.1_g00012.1, Sme2.5_00858.1_g00010.1, Sme2.5_09067.1_g00001.1, Sme2.5_00009.1_g00037.1, Sme2.5_01688.1_g00001.1, Sme2.5_00442.1_g00018.1, Sme2.5_01523.1_g00010.1, Sme2.5_23345.1_g00001.1, Sme2.5_24644.1_g00001.1, Sme2.5_00011.1_g00008.1,
Sme2.5_00005.1_g00003.1, Sme2.5_01119.1_g00007.1, Sme2.5_02445.1_g00002.1, Sme2.5_09348.1_g00002.1, Sme2.5_01319.1_g00008.1, Sme2.5_11500.1_g00001.1, Sme2.5_00614.1_g00002.1, Sme2.5_04752.1_g00001.1, Sme2.5_01475.1_g00011.1, Sme2.5_09386.1_g00003.1, Sme2.5_07411.1_g00001.1, Sme2.5_02228.1_g00010.1, Sme2.5_01169.1_g00001.1, Sme2.5_20907.1_g00001.1, Sme2.5_05248.1_g00004.1, Sme2.5_00317.1_g00017.1, Sme2.5_00124.1_g00018.1, Sme2.5_05569.1_g00002.1, Sme2.5_05960.1_g00004.1, Sme2.5_00127.1_g00009.1, Sme2.5_03775.1_g00004.1, Sme2.5_00363.1_g00006.1, Sme2.5_01395.1_g00001.1, Sme2.5_17271.1_g00001.1, Sme2.5_00661.1_g00001.1,
Sme2.5_07085.1_g00002.1, Sme2.5_07695.1_g00002.1, Sme2.5_00232.1_g00015.1, Sme2.5_06342.1_g00002.1, Sme2.5_12353.1_g00001.1, Sme2.5_05719.1_g00002.1, Sme2.5_03545.1_g00001.1, Sme2.5_00544.1_g00006.1, Sme2.5_11303.1_g00001.1, Sme2.5_00054.1_g00009.1, Sme2.5_01689.1_g00009.1, Sme2.5_16298.1_g00001.1, Sme2.5_02303.1_g00004.1, Sme2.5_00009.1_g00044.1, Sme2.5_05795.1_g00001.1, Sme2.5_06645.1_g00002.1, Sme2.5_01117.1_g00001.1, Sme2.5_00323.1_g00013.1, Sme2.5_01956.1_g00003.1, Sme2.5_12057.1_g00001.1, Sme2.5_10960.1_g00005.1, Sme2.5_03554.1_g00005.1, Sme2.5_02144.1_g00005.1, Sme2.5_01031.1_g00012.1, Sme2.5_06155.1_g00005.1,
Sme2.5_08331.1_g00001.1, Sme2.5_00764.1_g00003.1, Sme2.5_02447.1_g00003.1, Sme2.5_04861.1_g00003.1, Sme2.5_04566.1_g00002.1, Sme2.5_02784.1_g00006.1, Sme2.5_01504.1_g00004.1, Sme2.5_01521.1_g00011.1, Sme2.5_12610.1_g00001.1, Sme2.5_02561.1_g00003.1, Sme2.5_00211.1_g00016.1, Sme2.5_00708.1_g00002.1, Sme2.5_01620.1_g00009.1, Sme2.5_02883.1_g00008.1, Sme2.5_00559.1_g00004.1, Sme2.5_04592.1_g00002.1, Sme2.5_00808.1_g00006.1, Sme2.5_10876.1_g00003.1, Sme2.5_01621.1_g00002.1, Sme2.5_12531.1_g00003.1, Sme2.5_17720.1_g00001.1, Sme2.5_00121.1_g00012.1, Sme2.5_03126.1_g00004.1, Sme2.5_06020.1_g00003.1, Sme2.5_00113.1_g00016.1,
Sme2.5_01434.1_g00002.1, Sme2.5_00008.1_g00025.1, Sme2.5_02793.1_g00002.1, Sme2.5_00575.1_g00004.1, Sme2.5_04914.1_g00002.1, Sme2.5_01092.1_g00007.1, Sme2.5_00827.1_g00005.1, Sme2.5_00605.1_g00011.1, Sme2.5_00161.1_g00009.1, Sme2.5_00058.1_g00013.1, Sme2.5_00886.1_g00010.1, Sme2.5_00830.1_g00001.1, Sme2.5_00883.1_g00006.1, Sme2.5_02162.1_g00011.1, Sme2.5_01768.1_g00007.1, Sme2.5_08299.1_g00004.1, Sme2.5_00006.1_g00019.1, Sme2.5_00377.1_g00001.1, Sme2.5_04074.1_g00007.1, Sme2.5_06827.1_g00001.1, Sme2.5_04802.1_g00002.1, Sme2.5_02164.1_g00008.1, Sme2.5_00937.1_g00006.1, Sme2.5_10697.1_g00002.1, Sme2.5_01411.1_g00005.1,
Sme2.5_03296.1_g00007.1, Sme2.5_11132.1_g00001.1, Sme2.5_14083.1_g00002.1, Sme2.5_00008.1_g00015.1, Sme2.5_03654.1_g00004.1, Sme2.5_04259.1_g00006.1, Sme2.5_00197.1_g00016.1, Sme2.5_00083.1_g00007.1, Sme2.5_00029.1_g00028.1, Sme2.5_08122.1_g00002.1, Sme2.5_02913.1_g00005.1, Sme2.5_15165.1_g00003.1, Sme2.5_05438.1_g00002.1, Sme2.5_00846.1_g00004.1, Sme2.5_07812.1_g00001.1, Sme2.5_08610.1_g00002.1, Sme2.5_01002.1_g00006.1, Sme2.5_01589.1_g00002.1, Sme2.5_16133.1_g00002.1, Sme2.5_03822.1_g00004.1, Sme2.5_00011.1_g00005.1, Sme2.5_12211.1_g00001.1, Sme2.5_01077.1_g00021.1, Sme2.5_00764.1_g00001.1, Sme2.5_00085.1_g00014.1,
Sme2.5_06021.1_g00005.1, Sme2.5_14341.1_g00003.1, Sme2.5_05635.1_g00001.1, Sme2.5_05126.1_g00006.1, Sme2.5_07327.1_g00002.1, Sme2.5_10218.1_g00003.1, Sme2.5_00335.1_g00004.1, Sme2.5_11416.1_g00004.1, Sme2.5_04411.1_g00002.1, Sme2.5_09180.1_g00002.1, Sme2.5_04490.1_g00004.1, Sme2.5_00072.1_g00011.1, Sme2.5_00286.1_g00014.1, Sme2.5_00056.1_g00013.1, Sme2.5_01235.1_g00009.1, Sme2.5_02998.1_g00001.1, Sme2.5_10072.1_g00006.1, Sme2.5_00062.1_g00001.1, Sme2.5_04097.1_g00003.1, Sme2.5_04721.1_g00003.1, Sme2.5_06050.1_g00004.1, Sme2.5_13880.1_g00001.1, Sme2.5_02949.1_g00001.1, Sme2.5_03808.1_g00003.1, Sme2.5_01476.1_g00004.1,
Sme2.5_07002.1_g00002.1, Sme2.5_08150.1_g00001.1, Sme2.5_02384.1_g00001.1, Sme2.5_00017.1_g00008.1, Sme2.5_06826.1_g00003.1, Sme2.5_02138.1_g00006.1, Sme2.5_01541.1_g00007.1, Sme2.5_15128.1_g00001.1, Sme2.5_06406.1_g00005.1, Sme2.5_02317.1_g00006.1, Sme2.5_00855.1_g00003.1, Sme2.5_03868.1_g00005.1, Sme2.5_03999.1_g00002.1, Sme2.5_13770.1_g00001.1, Sme2.5_00238.1_g00015.1, Sme2.5_03294.1_g00005.1, Sme2.5_02777.1_g00003.1, Sme2.5_05704.1_g00006.1, Sme2.5_03387.1_g00004.1, Sme2.5_04716.1_g00004.1, Sme2.5_10310.1_g00002.1, Sme2.5_08015.1_g00003.1, Sme2.5_06241.1_g00003.1, Sme2.5_01757.1_g00003.1, Sme2.5_00144.1_g00004.1,
Sme2.5_00107.1_g00011.1, Sme2.5_10537.1_g00001.1, Sme2.5_00817.1_g00005.1, Sme2.5_03328.1_g00009.1, Sme2.5_15120.1_g00001.1, Sme2.5_05772.1_g00001.1, Sme2.5_03640.1_g00002.1, Sme2.5_02119.1_g00006.1, Sme2.5_00273.1_g00012.1, Sme2.5_03376.1_g00001.1, Sme2.5_09443.1_g00001.1, Sme2.5_02502.1_g00003.1, Sme2.5_00058.1_g00004.1, Sme2.5_10101.1_g00003.1, Sme2.5_01158.1_g00018.1, Sme2.5_10649.1_g00004.1, Sme2.5_16977.1_g00002.1, Sme2.5_08638.1_g00003.1, Sme2.5_08304.1_g00003.1, Sme2.5_00195.1_g00011.1, Sme2.5_08438.1_g00001.1, Sme2.5_03768.1_g00004.1, Sme2.5_00675.1_g00006.1, Sme2.5_08525.1_g00001.1, Sme2.5_05312.1_g00004.1,
Sme2.5_03283.1_g00006.1, Sme2.5_01635.1_g00009.1, Sme2.5_04691.1_g00001.1, Sme2.5_01904.1_g00009.1, Sme2.5_28023.1_g00001.1, Sme2.5_01061.1_g00009.1, Sme2.5_03970.1_g00003.1, Sme2.5_10081.1_g00002.1, Sme2.5_00578.1_g00003.1, Sme2.5_00022.1_g00015.1, Sme2.5_02706.1_g00006.1, Sme2.5_02347.1_g00001.1, Sme2.5_13594.1_g00003.1, Sme2.5_00842.1_g00014.1, Sme2.5_14796.1_g00002.1, Sme2.5_09466.1_g00004.1, Sme2.5_06897.1_g00003.1, Sme2.5_01482.1_g00009.1, Sme2.5_03012.1_g00002.1, Sme2.5_02588.1_g00006.1, Sme2.5_00418.1_g00003.1, Sme2.5_03305.1_g00004.1, Sme2.5_06815.1_g00001.1, Sme2.5_04617.1_g00001.1, Sme2.5_00474.1_g00005.1,
Sme2.5_00687.1_g00033.1, Sme2.5_06185.1_g00003.1, Sme2.5_08580.1_g00001.1, Sme2.5_04098.1_g00007.1, Sme2.5_00655.1_g00003.1, Sme2.5_03088.1_g00010.1, Sme2.5_00021.1_g00019.1, Sme2.5_11475.1_g00002.1, Sme2.5_03752.1_g00004.1, Sme2.5_00230.1_g00002.1, Sme2.5_00146.1_g00021.1, Sme2.5_00789.1_g00010.1, Sme2.5_13792.1_g00002.1, Sme2.5_06599.1_g00001.1, Sme2.5_01387.1_g00001.1, Sme2.5_01620.1_g00003.1, Sme2.5_04106.1_g00008.1, Sme2.5_05595.1_g00003.1, Sme2.5_03511.1_g00006.1, Sme2.5_00018.1_g00023.1, Sme2.5_01074.1_g00012.1, Sme2.5_09375.1_g00003.1, Sme2.5_10573.1_g00002.1, Sme2.5_03075.1_g00004.1, Sme2.5_00702.1_g00018.1,
Sme2.5_01789.1_g00001.1, Sme2.5_03416.1_g00004.1, Sme2.5_28003.1_g00001.1, Sme2.5_08358.1_g00003.1, Sme2.5_06686.1_g00005.1, Sme2.5_02030.1_g00010.1, Sme2.5_03940.1_g00002.1, Sme2.5_00093.1_g00008.1, Sme2.5_00037.1_g00019.1, Sme2.5_00515.1_g00016.1, Sme2.5_03281.1_g00009.1, Sme2.5_05254.1_g00004.1, Sme2.5_00942.1_g00003.1, Sme2.5_03687.1_g00007.1, Sme2.5_01878.1_g00011.1, Sme2.5_00008.1_g00035.1, Sme2.5_10636.1_g00002.1, Sme2.5_01063.1_g00002.1, Sme2.5_16386.1_g00001.1, Sme2.5_00520.1_g00011.1, Sme2.5_01016.1_g00001.1, Sme2.5_00011.1_g00038.1, Sme2.5_01976.1_g00010.1, Sme2.5_14819.1_g00001.1, Sme2.5_08864.1_g00001.1,
Sme2.5_00992.1_g00011.1, Sme2.5_27134.1_g00001.1, Sme2.5_05812.1_g00005.1, Sme2.5_02078.1_g00006.1, Sme2.5_02428.1_g00004.1, Sme2.5_03350.1_g00002.1, Sme2.5_18297.1_g00001.1, Sme2.5_06195.1_g00006.1, Sme2.5_05398.1_g00004.1, Sme2.5_00173.1_g00008.1, Sme2.5_00281.1_g00005.1, Sme2.5_04109.1_g00002.1, Sme2.5_03300.1_g00004.1, Sme2.5_02603.1_g00003.1, Sme2.5_09703.1_g00005.1, Sme2.5_17214.1_g00001.1, Sme2.5_08394.1_g00002.1, Sme2.5_00528.1_g00022.1, Sme2.5_09115.1_g00001.1, Sme2.5_01068.1_g00005.1, Sme2.5_07249.1_g00001.1, Sme2.5_09434.1_g00003.1, Sme2.5_09977.1_g00003.1, Sme2.5_02110.1_g00004.1, Sme2.5_00003.1_g00046.1,
Sme2.5_00001.1_g00018.1, Sme2.5_00621.1_g00011.1, Sme2.5_01456.1_g00001.1, Sme2.5_08521.1_g00004.1, Sme2.5_03403.1_g00003.1, Sme2.5_00041.1_g00013.1, Sme2.5_01463.1_g00014.1, Sme2.5_05207.1_g00006.1, Sme2.5_00499.1_g00014.1, Sme2.5_01737.1_g00010.1, Sme2.5_08225.1_g00001.1, Sme2.5_05069.1_g00003.1, Sme2.5_00034.1_g00020.1, Sme2.5_02056.1_g00007.1, Sme2.5_03635.1_g00001.1, Sme2.5_02207.1_g00006.1, Sme2.5_01907.1_g00005.1, Sme2.5_01628.1_g00002.1, Sme2.5_00534.1_g00016.1, Sme2.5_00352.1_g00013.1, Sme2.5_02594.1_g00007.1, Sme2.5_04771.1_g00009.1, Sme2.5_02295.1_g00010.1, Sme2.5_01512.1_g00001.1, Sme2.5_03667.1_g00004.1,
Sme2.5_04981.1_g00003.1, Sme2.5_14906.1_g00002.1, Sme2.5_00437.1_g00001.1, Sme2.5_03660.1_g00003.1, Sme2.5_02193.1_g00004.1, Sme2.5_00521.1_g00009.1, Sme2.5_00849.1_g00007.1, Sme2.5_00232.1_g00005.1, Sme2.5_12667.1_g00002.1, Sme2.5_20371.1_g00001.1, Sme2.5_00094.1_g00020.1, Sme2.5_00283.1_g00008.1, Sme2.5_12773.1_g00002.1, Sme2.5_11287.1_g00001.1, Sme2.5_01115.1_g00023.1, Sme2.5_06311.1_g00001.1, Sme2.5_01937.1_g00005.1, Sme2.5_00810.1_g00013.1, Sme2.5_01758.1_g00007.1, Sme2.5_10813.1_g00001.1, Sme2.5_30068.1_g00001.1, Sme2.5_01142.1_g00003.1, Sme2.5_00632.1_g00004.1, Sme2.5_00714.1_g00004.1, Sme2.5_01699.1_g00007.1,
Sme2.5_00468.1_g00010.1, Sme2.5_05591.1_g00002.1, Sme2.5_02159.1_g00012.1, Sme2.5_01415.1_g00002.1, Sme2.5_14393.1_g00002.1, Sme2.5_02040.1_g00003.1, Sme2.5_01403.1_g00009.1, Sme2.5_05508.1_g00001.1, Sme2.5_06540.1_g00006.1, Sme2.5_00114.1_g00001.1, Sme2.5_00081.1_g00016.1, Sme2.5_00528.1_g00023.1, Sme2.5_10824.1_g00002.1, Sme2.5_00078.1_g00011.1, Sme2.5_16892.1_g00001.1, Sme2.5_00088.1_g00020.1, Sme2.5_00539.1_g00008.1, Sme2.5_22291.1_g00001.1, Sme2.5_03792.1_g00005.1, Sme2.5_00859.1_g00007.1, Sme2.5_01292.1_g00002.1, Sme2.5_00028.1_g00019.1, Sme2.5_05882.1_g00002.1, Sme2.5_00291.1_g00018.1, Sme2.5_00169.1_g00014.1,
Sme2.5_02135.1_g00001.1, Sme2.5_00264.1_g00005.1, Sme2.5_00621.1_g00024.1, Sme2.5_09385.1_g00001.1, Sme2.5_01878.1_g00002.1, Sme2.5_00281.1_g00009.1, Sme2.5_01141.1_g00020.1, Sme2.5_01497.1_g00006.1, Sme2.5_09037.1_g00001.1, Sme2.5_04195.1_g00005.1, Sme2.5_00815.1_g00009.1, Sme2.5_24352.1_g00001.1, Sme2.5_02118.1_g00010.1, Sme2.5_09523.1_g00004.1, Sme2.5_18012.1_g00002.1, Sme2.5_03185.1_g00003.1, Sme2.5_00942.1_g00014.1, Sme2.5_08001.1_g00003.1, Sme2.5_01857.1_g00002.1, Sme2.5_00374.1_g00006.1, Sme2.5_02595.1_g00008.1, Sme2.5_04200.1_g00005.1, Sme2.5_02351.1_g00006.1, Sme2.5_21438.1_g00001.1, Sme2.5_00009.1_g00036.1,
Sme2.5_00145.1_g00005.1, Sme2.5_02323.1_g00004.1, Sme2.5_10812.1_g00003.1, Sme2.5_00779.1_g00005.1, Sme2.5_03240.1_g00001.1, Sme2.5_01200.1_g00003.1, Sme2.5_09074.1_g00002.1, Sme2.5_06308.1_g00003.1, Sme2.5_14981.1_g00001.1, Sme2.5_07925.1_g00005.1, Sme2.5_01761.1_g00006.1, Sme2.5_17192.1_g00002.1, Sme2.5_02206.1_g00003.1, Sme2.5_16645.1_g00001.1, Sme2.5_00190.1_g00003.1, Sme2.5_01614.1_g00010.1, Sme2.5_03424.1_g00001.1, Sme2.5_00498.1_g00011.1, Sme2.5_15811.1_g00001.1, Sme2.5_05091.1_g00004.1, Sme2.5_01096.1_g00004.1, Sme2.5_00970.1_g00008.1, Sme2.5_06963.1_g00004.1, Sme2.5_04891.1_g00002.1, Sme2.5_01490.1_g00002.1,
Sme2.5_20548.1_g00001.1, Sme2.5_02562.1_g00007.1, Sme2.5_00538.1_g00007.1, Sme2.5_13044.1_g00001.1, Sme2.5_00673.1_g00011.1, Sme2.5_03147.1_g00004.1, Sme2.5_07084.1_g00005.1, Sme2.5_01502.1_g00010.1, Sme2.5_00164.1_g00024.1, Sme2.5_00398.1_g00017.1, Sme2.5_02261.1_g00003.1, Sme2.5_22188.1_g00001.1, Sme2.5_00145.1_g00006.1, Sme2.5_09843.1_g00002.1, Sme2.5_05334.1_g00002.1, Sme2.5_05891.1_g00003.1, Sme2.5_00723.1_g00003.1, Sme2.5_01994.1_g00003.1, Sme2.5_04555.1_g00005.1, Sme2.5_01279.1_g00001.1, Sme2.5_00876.1_g00002.1, Sme2.5_00194.1_g00004.1, Sme2.5_07684.1_g00002.1, Sme2.5_00768.1_g00018.1, Sme2.5_00866.1_g00004.1,
Sme2.5_01649.1_g00004.1, Sme2.5_00746.1_g00010.1, Sme2.5_02354.1_g00004.1, Sme2.5_01645.1_g00013.1, Sme2.5_18013.1_g00002.1, Sme2.5_06051.1_g00005.1, Sme2.5_05624.1_g00003.1, Sme2.5_12477.1_g00001.1, Sme2.5_01133.1_g00006.1, Sme2.5_03214.1_g00002.1, Sme2.5_00008.1_g00007.1, Sme2.5_00049.1_g00027.1, Sme2.5_11466.1_g00001.1, Sme2.5_02296.1_g00001.1, Sme2.5_04368.1_g00006.1, Sme2.5_10722.1_g00001.1, Sme2.5_06507.1_g00002.1, Sme2.5_00204.1_g00011.1, Sme2.5_08157.1_g00002.1, Sme2.5_00135.1_g00016.1, Sme2.5_15302.1_g00001.1, Sme2.5_04762.1_g00002.1, Sme2.5_00437.1_g00005.1, Sme2.5_09212.1_g00002.1, Sme2.5_29556.1_g00001.1,
Sme2.5_01134.1_g00009.1, Sme2.5_02588.1_g00004.1, Sme2.5_02708.1_g00009.1, Sme2.5_05765.1_g00001.1, Sme2.5_07142.1_g00002.1, Sme2.5_00112.1_g00033.1, Sme2.5_01113.1_g00006.1, Sme2.5_00658.1_g00015.1, Sme2.5_01518.1_g00001.1, Sme2.5_08661.1_g00002.1, Sme2.5_00292.1_g00003.1, Sme2.5_02960.1_g00012.1, Sme2.5_06926.1_g00004.1, Sme2.5_08413.1_g00003.1, Sme2.5_08800.1_g00001.1, Sme2.5_00023.1_g00025.1, Sme2.5_01534.1_g00008.1, Sme2.5_07257.1_g00006.1, Sme2.5_00918.1_g00008.1, Sme2.5_01085.1_g00002.1, Sme2.5_01357.1_g00002.1, Sme2.5_02049.1_g00004.1, Sme2.5_14487.1_g00002.1, Sme2.5_04901.1_g00004.1, Sme2.5_13744.1_g00002.1,
Sme2.5_01417.1_g00006.1, Sme2.5_00709.1_g00016.1, Sme2.5_02066.1_g00007.1, Sme2.5_02418.1_g00007.1, Sme2.5_01738.1_g00004.1, Sme2.5_04233.1_g00002.1, Sme2.5_00448.1_g00015.1, Sme2.5_04506.1_g00005.1, Sme2.5_00100.1_g00023.1, Sme2.5_02976.1_g00006.1, Sme2.5_01775.1_g00004.1, Sme2.5_01585.1_g00003.1, Sme2.5_07664.1_g00002.1, Sme2.5_00002.1_g00004.1, Sme2.5_00025.1_g00007.1, Sme2.5_02557.1_g00005.1, Sme2.5_09516.1_g00004.1, Sme2.5_00780.1_g00009.1, Sme2.5_03561.1_g00005.1, Sme2.5_03628.1_g00003.1, Sme2.5_00569.1_g00004.1, Sme2.5_05975.1_g00003.1, Sme2.5_00100.1_g00003.1, Sme2.5_04113.1_g00004.1, Sme2.5_10838.1_g00002.1,
Sme2.5_18618.1_g00001.1, Sme2.5_03205.1_g00001.1, Sme2.5_11245.1_g00002.1, Sme2.5_03546.1_g00005.1, Sme2.5_01378.1_g00005.1, Sme2.5_02334.1_g00007.1, Sme2.5_12793.1_g00001.1, Sme2.5_05733.1_g00004.1, Sme2.5_02236.1_g00006.1, Sme2.5_01783.1_g00006.1, Sme2.5_09040.1_g00001.1, Sme2.5_15979.1_g00003.1, Sme2.5_08325.1_g00002.1, Sme2.5_03964.1_g00004.1, Sme2.5_02290.1_g00006.1, Sme2.5_21566.1_g00001.1, Sme2.5_00417.1_g00007.1, Sme2.5_04540.1_g00002.1, Sme2.5_14076.1_g00001.1, Sme2.5_27027.1_g00001.1, Sme2.5_07484.1_g00001.1, Sme2.5_02352.1_g00001.1, Sme2.5_03075.1_g00008.1, Sme2.5_20882.1_g00001.1, Sme2.5_16757.1_g00001.1,
Sme2.5_18679.1_g00001.1, Sme2.5_01194.1_g00008.1, Sme2.5_00058.1_g00018.1, Sme2.5_15021.1_g00001.1, Sme2.5_05712.1_g00002.1, Sme2.5_07945.1_g00003.1, Sme2.5_17122.1_g00001.1, Sme2.5_25075.1_g00001.1, Sme2.5_00216.1_g00026.1, Sme2.5_13126.1_g00001.1, Sme2.5_04939.1_g00002.1, Sme2.5_05403.1_g00005.1, Sme2.5_03759.1_g00006.1, Sme2.5_02290.1_g00001.1, Sme2.5_02199.1_g00005.1, Sme2.5_01453.1_g00002.1, Sme2.5_01906.1_g00008.1, Sme2.5_07494.1_g00003.1, Sme2.5_01628.1_g00004.1, Sme2.5_02683.1_g00007.1, Sme2.5_00115.1_g00012.1, Sme2.5_06521.1_g00003.1, Sme2.5_05312.1_g00003.1, Sme2.5_01346.1_g00006.1, Sme2.5_00748.1_g00013.1,
Sme2.5_16896.1_g00001.1, Sme2.5_01095.1_g00004.1, Sme2.5_02825.1_g00008.1, Sme2.5_16353.1_g00002.1, Sme2.5_00633.1_g00007.1, Sme2.5_08259.1_g00002.1, Sme2.5_01754.1_g00001.1, Sme2.5_00104.1_g00016.1, Sme2.5_00861.1_g00001.1, Sme2.5_03130.1_g00006.1, Sme2.5_11481.1_g00001.1, Sme2.5_01863.1_g00006.1, Sme2.5_09851.1_g00003.1, Sme2.5_10376.1_g00002.1, Sme2.5_03793.1_g00002.1, Sme2.5_11201.1_g00001.1, Sme2.5_00528.1_g00021.1, Sme2.5_00087.1_g00019.1, Sme2.5_04246.1_g00004.1, Sme2.5_00702.1_g00019.1, Sme2.5_01388.1_g00001.1, Sme2.5_01937.1_g00003.1, Sme2.5_00183.1_g00018.1, Sme2.5_05239.1_g00002.1, Sme2.5_00830.1_g00014.1,
Sme2.5_09807.1_g00005.1, Sme2.5_04773.1_g00004.1, Sme2.5_00617.1_g00013.1, Sme2.5_02221.1_g00007.1, Sme2.5_24672.1_g00001.1, Sme2.5_01596.1_g00002.1, Sme2.5_20015.1_g00001.1, Sme2.5_00171.1_g00010.1, Sme2.5_06633.1_g00003.1, Sme2.5_03561.1_g00007.1, Sme2.5_05542.1_g00001.1, Sme2.5_00697.1_g00006.1, Sme2.5_03136.1_g00002.1, Sme2.5_05948.1_g00006.1, Sme2.5_07770.1_g00002.1, Sme2.5_06750.1_g00005.1, Sme2.5_02796.1_g00009.1, Sme2.5_10543.1_g00002.1, Sme2.5_09485.1_g00003.1, Sme2.5_01662.1_g00010.1, Sme2.5_02986.1_g00002.1, Sme2.5_03129.1_g00007.1, Sme2.5_06314.1_g00004.1, Sme2.5_00076.1_g00016.1, Sme2.5_02118.1_g00019.1,
Sme2.5_00536.1_g00007.1, Sme2.5_00940.1_g00003.1, Sme2.5_00507.1_g00004.1, Sme2.5_15075.1_g00001.1, Sme2.5_02023.1_g00004.1, Sme2.5_08356.1_g00002.1, Sme2.5_08834.1_g00001.1, Sme2.5_00087.1_g00027.1, Sme2.5_06182.1_g00002.1, Sme2.5_02771.1_g00004.1, Sme2.5_01550.1_g00002.1, Sme2.5_00761.1_g00013.1, Sme2.5_06797.1_g00002.1, Sme2.5_02178.1_g00008.1, Sme2.5_01058.1_g00009.1, Sme2.5_01593.1_g00013.1, Sme2.5_04433.1_g00001.1, Sme2.5_00595.1_g00008.1, Sme2.5_00803.1_g00020.1, Sme2.5_25522.1_g00001.1, Sme2.5_04537.1_g00001.1, Sme2.5_03204.1_g00005.1, Sme2.5_00345.1_g00020.1, Sme2.5_02852.1_g00007.1, Sme2.5_04299.1_g00002.1,
Sme2.5_07326.1_g00002.1, Sme2.5_09534.1_g00002.1, Sme2.5_01378.1_g00007.1, Sme2.5_05790.1_g00004.1, Sme2.5_00277.1_g00002.1, Sme2.5_03043.1_g00003.1, Sme2.5_00029.1_g00036.1, Sme2.5_10713.1_g00001.1, Sme2.5_14368.1_g00002.1, Sme2.5_00800.1_g00007.1, Sme2.5_22227.1_g00002.1, Sme2.5_02561.1_g00004.1, Sme2.5_00955.1_g00019.1, Sme2.5_01505.1_g00001.1, Sme2.5_06988.1_g00002.1, Sme2.5_00881.1_g00001.1, Sme2.5_06728.1_g00008.1, Sme2.5_07813.1_g00001.1, Sme2.5_01362.1_g00004.1, Sme2.5_02676.1_g00001.1, Sme2.5_06716.1_g00001.1, Sme2.5_03297.1_g00005.1, Sme2.5_00014.1_g00033.1, Sme2.5_01112.1_g00009.1, Sme2.5_04964.1_g00006.1,
Sme2.5_01897.1_g00002.1, Sme2.5_04760.1_g00002.1, Sme2.5_00058.1_g00010.1, Sme2.5_01710.1_g00012.1, Sme2.5_08936.1_g00001.1, Sme2.5_07127.1_g00003.1, Sme2.5_03628.1_g00001.1, Sme2.5_09216.1_g00004.1, Sme2.5_00371.1_g00001.1, Sme2.5_07726.1_g00001.1, Sme2.5_15575.1_g00001.1, Sme2.5_12061.1_g00001.1, Sme2.5_01170.1_g00014.1, Sme2.5_08913.1_g00001.1, Sme2.5_04005.1_g00001.1, Sme2.5_02084.1_g00002.1, Sme2.5_00578.1_g00015.1, Sme2.5_04520.1_g00005.1, Sme2.5_00382.1_g00022.1, Sme2.5_02703.1_g00002.1, Sme2.5_00136.1_g00018.1, Sme2.5_00175.1_g00005.1, Sme2.5_02750.1_g00003.1, Sme2.5_00555.1_g00002.1, Sme2.5_04477.1_g00004.1,
Sme2.5_01992.1_g00006.1, Sme2.5_04537.1_g00003.1, Sme2.5_00354.1_g00013.1, Sme2.5_03707.1_g00008.1, Sme2.5_04517.1_g00003.1, Sme2.5_00142.1_g00011.1, Sme2.5_07922.1_g00002.1, Sme2.5_14390.1_g00001.1, Sme2.5_01196.1_g00007.1, Sme2.5_01513.1_g00003.1, Sme2.5_13704.1_g00001.1, Sme2.5_04389.1_g00003.1, Sme2.5_00458.1_g00013.1, Sme2.5_08909.1_g00008.1, Sme2.5_04686.1_g00003.1, Sme2.5_09669.1_g00002.1, Sme2.5_03551.1_g00003.1, Sme2.5_01212.1_g00008.1, Sme2.5_00079.1_g00004.1, Sme2.5_05428.1_g00004.1, Sme2.5_08950.1_g00006.1, Sme2.5_03854.1_g00006.1, Sme2.5_10068.1_g00001.1, Sme2.5_06336.1_g00004.1, Sme2.5_01588.1_g00004.1

Regulon: Sme2.5_01155.1_g00012.1 targets
